N-acetylneuraminate metabolism in Streptomyces davaonensis JCM 4913

Class: Amino-sugar metabolism. Proteins placed by automatic annotation (unreviewed entries).

Member: N-acylneuraminate cytidylyltransferase (EC 2.7.7.43). Genes: BN159_3518 (K4R450)
  an N-acylneuraminate + CTP = a CMP-N-acyl-beta-neuraminate + diphosphate [RHEA:11344]
